Fatty Acid Degradation in Streptomyces flavidovirens DSM 40150
Subsystem of EMBL GEMs Streptomyces flavidovirens DSM 40150, a genome-scale metabolic model of Streptomyces flavidovirens DSM 40150. It holds 3 reactions and 9 genes.
The model file names no subsystems; reactions are grouped by the subsystem or pathway that their identifiers have in BiGG, VMH, KEGG or MetaCyc, so a group may be only a fragment of its pathway.

reaction | equation | compartment | EC | gene rule | PMID
Acyl-CoA dehydrogenase (butanoyl-CoA) | Crotonoyl-CoA + H+ + Nicotinamide adenine dinucleotide - reduced → Butanoyl-CoA + Nicotinamide adenine dinucleotide | cytosol | 1.3.99.2 | WP_028810758.1 or WP_028811558.1 or WP_028814775.1 or WP_028815683.1 or WP_051338511.1 | -
Acyl-CoA dehydrogenase (hexanoyl-CoA) | H+ + Trans-Hex-2-enoyl-CoA + Nicotinamide adenine dinucleotide - reduced → Hexanoyl-CoA (n-C6:0CoA) + Nicotinamide adenine dinucleotide | cytosol | 1.3.1.44 | WP_028810758.1 or WP_028815683.1 | -
Fatty acid  CoA ligase  tetradecanoate | ATP + Coenzyme A + Tetradecanoate (n-C14:0) → AMP + Diphosphate + Tetradecanoyl-CoA (n-C14:0CoA) | cytosol | - | WP_028811051.1 or WP_028812874.1 or WP_051338751.1 or WP_078607204.1 | -